Pathway: Pyruvate metabolism - Candidatus Nitrosotenuis sp. DW1
KEGG pathway niu00620
Organism: Candidatus Nitrosotenuis sp. DW1 (Prokaryotes > Archaea > Nitrososphaerota > Nitrosotenuis)
The steps and any description are KEGG's general ones. This genome's genes are matched to them by orthology.
Class: Metabolism > Carbohydrate metabolism

Reactions
- Pyruvate <=> Acetyl-CoA. 2 Reduced ferredoxin + Acetyl-CoA + CO2 + 2 H+ <=> 2 Oxidized ferredoxin + Pyruvate + CoA (R01196, EC 1.2.7.11). Catalysed by 2-oxoglutarate/2-oxoacid ferredoxin oxidoreductase subunit alpha: DSQ19_02165; 2-oxoglutarate/2-oxoacid ferredoxin oxidoreductase subunit beta: DSQ19_02170.
- Oxaloacetate <=> (S)-Malate. (S)-Malate + NAD+ <=> Oxaloacetate + NADH + H+ (R00342, EC 1.1.1.37). Catalysed by malate dehydrogenase: DSQ19_01005, DSQ19_01860.
- Acetyl phosphate => Acetate. Acetyl phosphate + H2O <=> Acetate + Orthophosphate (R00317, EC 3.6.1.7). Catalysed by acylphosphatase: DSQ19_09905.
- Acetate <=> Acetyl adenylate. ATP + Acetate <=> Diphosphate + Acetyl adenylate (R00316, EC 6.2.1.1). Catalysed by acetyl-CoA synthetase: DSQ19_05175.
- Acetyl adenylate <=> Acetyl-CoA. Acetyl adenylate + CoA <=> AMP + Acetyl-CoA (R00236, EC 6.2.1.1). Catalysed by acetyl-CoA synthetase: DSQ19_05175.
- Acetyl-CoA => Acetoacetyl-CoA. 2 Acetyl-CoA <=> CoA + Acetoacetyl-CoA (R00238, EC 2.3.1.9). Catalysed by acetyl-CoA C-acetyltransferase: DSQ19_00805.
- (S)-Malate <=> Pyruvate. (S)-Malate + NAD+ <=> Pyruvate + CO2 + NADH + H+ (R00214, EC 1.1.1.38). Catalysed by malate dehydrogenase (oxaloacetate-decarboxylating): DSQ19_09175.
- Acetyl-CoA => alpha-Isopropylmalate. alpha-Isopropylmalate + CoA <=> Acetyl-CoA + 3-Methyl-2-oxobutanoic acid + H2O (R01213, EC 2.3.3.13). Catalysed by 2-isopropylmalate synthase: DSQ19_06230.
- Ethanol <=> Acetaldehyde. Ethanol + NAD+ <=> Acetaldehyde + NADH + H+ (R00754, EC 1.1.1.1). Catalysed by alcohol dehydrogenase, propanol-preferring: DSQ19_02655, DSQ19_06765.
- (R)-S-Lactoylglutathione => (R)-Lactate. (R)-S-Lactoylglutathione + H2O <=> Glutathione + (R)-Lactate (R01736, EC 3.1.2.6). Catalysed by hydroxyacylglutathione hydrolase: DSQ19_01770.
- (R)-S-Lactoylglutathione <=> Methylglyoxal. (R)-S-Lactoylglutathione <=> Glutathione + Methylglyoxal (R02530, EC 4.4.1.5). Catalysed by lactoylglutathione lyase: DSQ19_05090.

Compounds on the reference map, across all species
Pyruvate; Acetyl-CoA; Acetate; Oxaloacetate; Succinate; Formate; Thiamin diphosphate; Phosphoenolpyruvate; Malonyl-CoA; Acetaldehyde; Fumarate; (S)-Malate; (S)-Lactate; Acetyl phosphate; (R)-Lactate; Acetoacetyl-CoA; (S)-Lactaldehyde; Ethanol; Methylglyoxal; (R)-Lactaldehyde; (R)-2-Hydroxybutane-1,2,4-tricarboxylate; (R)-2-Ethylmalate; alpha-Isopropylmalate; Acetylenedicarboxylate; (R)-S-Lactoylglutathione; 2-Hydroxyethylenedicarboxylate; 2-(alpha-Hydroxyethyl)thiamine diphosphate; Acetyl adenylate; 2-Propylmalate; Enzyme N6-(lipoyl)lysine; Enzyme N6-(dihydrolipoyl)lysine; [Dihydrolipoyllysine-residue acetyltransferase] S-acetyldihydrolipoyllysine

Related pathways
- Glycolysis / Gluconeogenesis; Citrate cycle (TCA cycle); Fatty acid biosynthesis; Alanine, aspartate and glutamate metabolism; Glycine, serine and threonine metabolism; Valine, leucine and isoleucine biosynthesis; Lysine biosynthesis; Glyoxylate and dicarboxylate metabolism; Propanoate metabolism; Butanoate metabolism; Nicotinate and nicotinamide metabolism
